AGORA2 Prevotella melaninogenica D18: Starch and sucrose metabolism
Organism: Prevotella melaninogenica D18
20 reactions and 15 genes.
Reactions are grouped by the subsystem they have in other AGORA2 strains.

- Maltose + maltotriose -> D-glucose + Maltotetraose in the cytoplasm. Amylomaltase (maltotriose) (EC 2.4.1.25), encoded by HMPREF0660_RS00555.
- 2 D-Glucose 1-phosphate + proton <-> Alpha-D-Glucose 1,6-bisphosphate + D-glucose in the cytoplasm. D Glucose 1 phosphate D glucose 1 phosphate 6 phosphotransferase, encoded by WP_004358779.1.
- Water + alpha-Methyl-D-glucoside <-> D-glucose + methanol in the cytoplasm. beta-glucosidase (methyl-alpha-D-glucoside) (EC 3.2.1.21), encoded by WP_004359707.1 or HMPREF0660_RS04295.
- Water + beta-Methylglucoside <-> D-glucose + methanol in the cytoplasm. beta-glucosidase (EC 3.2.1.21), encoded by WP_004359707.1 or HMPREF0660_RS04295.
- Maltose + hydrogenphosphate <-> beta D-Glucose 1-phosphate + D-glucose in the cytoplasm. Maltose phosphorylase (EC 2.4.1.8), encoded by WP_004360078.1.
- 2 Sucrose <-> 1F-beta-D-Fructosylsucrose + D-glucose in the cytoplasm. Sucrose:sucrose 1F-beta-D-fructosyltransferase, encoded by WP_036886743.1 or HMPREF0660_RS10320.
- Maltose + Maltotetraose -> D-glucose + maltopentaose in the cytoplasm. Amylomaltase (maltotetraose) (EC 2.4.1.25), encoded by HMPREF0660_RS00555.
- Maltose + maltopentaose -> D-glucose + Maltohexaose in the cytoplasm. Amylomaltase (maltopentaose) (EC 2.4.1.25), encoded by HMPREF0660_RS00555.
- Maltose + Maltohexaose -> D-glucose + maltoheptaose in the cytoplasm. Amylomaltase (maltohexaose) (EC 2.4.1.25), encoded by HMPREF0660_RS00555.
- 8 Water + starch, structure 1 (1,6-{7[1,4-Glc], 4[1,4-Glc]}) -> 8 D-glucose + starch, structure 2 (1,6-{2[1,4-Glc], [1,4-Glc]}) in the periplasm. Alpha-Amylase, Extracellular (Strch1 -> Strch2), periplasmatic, no gene assigned.
- Water + starch, structure 2 (1,6-{2[1,4-Glc], [1,4-Glc]}) -> D-glucose + Maltose in the periplasm. Oligo-1, 6-Glucosidase (Strch2 ->Strch3), Extracellular, periplasmatic, no gene assigned.
- glycogen, structure 2 (glycogenin-1,6-{7[1,4-Glc], 4[1,4-Glc]}) + 8 Water -> 8 D-glucose + glycogen, structure 4 (glycogenin-1,6-{2[1,4-Glc], [1,4-Glc]}) in the periplasm. Alpha-Amylase, Extracellular (Glygn2 -> Glygn4), periplasmatic, no gene assigned.
- glycogen, structure 4 (glycogenin-1,6-{2[1,4-Glc], [1,4-Glc]}) + Water -> D-glucose + glycogen, structure 5 (glycogenin-2[1,4-Glc]) in the periplasm. Oligo-1, 6-Glucosidase (Glygn4 -> Glygn5), Extracellular, periplasmatic, no gene assigned.
- glycogen, structure 5 (glycogenin-2[1,4-Glc]) + Water -> Tyr-194 of apo-glycogenin protein (primer for glycogen synthesis) + Maltose in the periplasm. Glucoamylase, Extracellular (Glygn5 -> Malt), periplasmatic, no gene assigned.
- cellobiose + Water -> 2 D-glucose in the cytoplasm. 1,4-beta-D-Glucan glucohydrolase (EC 3.2.1.21), encoded by HMPREF0660_RS04295 or WP_004359707.1.
- Dextrin + 5 Water -> 6 D-glucose in the cytoplasm. Maltodextrin glucosidase (dextrin) (EC 3.2.1.20), no gene assigned.
- Water + Sucrose 6-phosphate -> D-Fructose + D-Glucose 6-phosphate in the cytoplasm. beta-fructofuranosidase (EC 3.2.1.26), encoded by HMPREF0660_RS00720.
- Glycogen + hydrogenphosphate -> D-Glucose 1-phosphate in the cytoplasm. glycogen phosphorylase, encoded by HMPREF0660_RS10065.
- 3-Phospho-D-glyceroyl phosphate + D-Glucose 1-phosphate -> 3-Phospho-D-glycerate + Alpha-D-Glucose 1,6-bisphosphate in the cytoplasm. 3 phospho D glyceroyl phosphate alpha D glucose 1 phosphate 6 phosphotransferase, encoded by HMPREF0660_RS08330 or WP_013265475.1.
- Water + Maltose -> 2 D-glucose in the cytoplasm. Alpha-Glucosidase (EC 3.2.1.20), encoded by WP_004358812.1 or HMPREF0660_RS01440 or WP_004358982.1 or HMPREF0660_RS02265.

Genes: HMPREF0660_RS00555, HMPREF0660_RS04295, WP_004359707.1, HMPREF0660_RS00720, HMPREF0660_RS08330, WP_013265475.1, WP_004358779.1, HMPREF0660_RS10065, WP_004358812.1, HMPREF0660_RS01440, WP_004358982.1, HMPREF0660_RS02265, WP_004360078.1, WP_036886743.1, HMPREF0660_RS10320